One subsystem of Path2Models BMID000000140267, a genome-scale metabolic model of Korarchaeum cryptofilum (strain OPF8): 12 reactions and 12 genes.
The model assigns no subsystems; reactions are grouped by the KEGG pathway of their KEGG reaction, so a group may be only a fragment of its pathway. Arrows are two-way because the pipeline did not curate directions.

1. pyruvate:pyruvate acetaldehydetransferase (decarboxylating), EC 2.2.1.6, 4.1.3.18
   H(+) + 2 pyruvate <=> CO(2) + 2-acetyllactate  (intracellular)
   Genes: KCR_RS03285 [Kcr_0640] or ilvB [Kcr_0641] or MetaCyc_GH12_641_MONOMER

2. 2,3-Dihydroxy-3-methylbutanoate:NADP+ oxidoreductase (isomerizing), EC 1.1.1.86
   H(+) + 2-acetyllactate + NADPH <=> NADP(+) + 2,3-dihydroxy-3-methylbutanoate  (intracellular)
   Genes: ilvC [Kcr_0639] or MetaCyc_GH12_639_MONOMER

3. 2,3-Dihydroxy-3-methylbutanoate hydro-lyase, EC 4.2.1.9
   2,3-dihydroxy-3-methylbutanoate <=> H2O + 3-methyl-2-oxobutanoate  (intracellular)
   Genes: ilvD [Kcr_0911] or MetaCyc_GH12_911_MONOMER

4. L-Valine:2-oxoglutarate aminotransferase, EC 2.6.1.42, 2.6.1.6
   3-methyl-2-oxobutanoate + L-glutamate <=> L-valine zwitterion + 2-oxoglutarate  (intracellular)

5. N-[(R)-4'-Phosphopantothenoyl]-L-cysteine carboxy-lyase, EC 4.1.1.36
   H(+) + N-[(R)-4-phosphonatopantothenoyl]-L-cysteinate <=> CO(2) + D-pantetheine 4'-phosphate  (intracellular)

6. ATP:pantothenate 4'-phosphotransferase, EC 2.7.1.33, 2.7.1.34
   H(+) + D-pantetheine 4'-phosphate + ADP <=> pantetheine + ATP  (intracellular)
   Genes: coaW [Kcr_1599]

7. ATP:pantetheine-4'-phosphate adenylyltransferase, EC 2.7.7.3
   H(+) + ATP + D-pantetheine 4'-phosphate <=> diphosphate(3-) + 3'-dephospho-CoA(2-)  (intracellular)
   Genes: KCR_RS06505 [Kcr_1261] or MetaCyc_GH12_1269_MONOMER

8. Dephospho-CoA nucleotidohydrolase, EC 3.6.1.9
   H2O + 3'-dephospho-CoA(2-) <=> 2 H(+) + AMP + D-pantetheine 4'-phosphate  (intracellular)
   Genes: KCR_RS06505 [Kcr_1261]

9. ATP:dephospho-CoA 3'-phosphotransferase, EC 2.7.1.24
   H(+) + CoA + ADP <=> ATP + 3'-dephospho-CoA(2-)  (intracellular)
   Genes: MetaCyc_GH12_81_MONOMER

10. (R)-4'-Phosphopantothenate:L-cysteine ligase, EC 6.3.2.5
   (R)-4'-phosphopantothenate + L-cysteine zwitterion + CTP(3-) <=> H(+) + diphosphate(3-) + CMP + N-[(R)-4-phosphonatopantothenoyl]-L-cysteinate  (intracellular)

11. ATP:pantothenate 4'-phosphotransferase, EC 2.7.1.33
   H(+) + N-[(R)-4-phosphonatopantothenoyl]-L-cysteinate + ADP <=> ATP + N-[(R)-pantothenoyl]-L-cysteinate  (intracellular)
   Genes: coaW [Kcr_1599]

12. ATP:pantothenate 4'-phosphotransferase, EC 2.7.1.33
   H(+) + (R)-4'-phosphopantothenate + ADP <=> ATP + (R)-pantothenate  (intracellular)
   Genes: coaW [Kcr_1599] or MetaCyc_GH12_1640_MONOMER

Genes: ilvD, MetaCyc_GH12_911_MONOMER, KCR_RS03285, ilvB, MetaCyc_GH12_641_MONOMER, coaW, MetaCyc_GH12_1640_MONOMER, ilvC, MetaCyc_GH12_639_MONOMER, KCR_RS06505, MetaCyc_GH12_1269_MONOMER, MetaCyc_GH12_81_MONOMER

Subsystem: Pantothenate and CoA biosynthesis